Organism: Homo sapiens

Components:
- CST7 (Cystatin-F, UniProt O76096)
- GALC (Galactocerebrosidase, UniProt P54803)
- ITIH3 (Inter-alpha-trypsin inhibitor heavy chain H3, UniProt Q06033)

hu.MAP: huMAP3_12624.1
Evidence: machine learning method evidence used in automatic assertion (ECO:0008004)

Complex: Predicted complex CST7-GALC-ITIH3
Complex Portal accession: CPX-21522